UMP biosynthesis via de novo pathway in Domibacillus iocasae

Class: Pyrimidine metabolism. Proteins placed by automatic annotation (unreviewed entries).

Sub-pathway: (S)-dihydroorotate from bicarbonate
Step 1 of 3: carbamoyl-phosphate synthase (glutamine-hydrolyzing) (EC 6.3.5.5); glutaminase (EC 3.5.1.2). Genes: carA (BA724_11260, A0A1E7DKT9)
  hydrogencarbonate + L-glutamine + 2 ATP + H2O = carbamoyl phosphate + L-glutamate + 2 ADP + phosphate + 2 H(+) [RHEA:18633]
  L-glutamine + H2O = L-glutamate + NH4(+) [RHEA:15889]
Step 1 of 3: carbamoyl-phosphate synthase (glutamine-hydrolyzing) (EC 6.3.5.5); carbamoyl-phosphate synthase (ammonia) (EC 6.3.4.16). Genes: carB (BA724_11255, A0A1E7DKU4)
  hydrogencarbonate + L-glutamine + 2 ATP + H2O = carbamoyl phosphate + L-glutamate + 2 ADP + phosphate + 2 H(+) [RHEA:18633]
  hydrogencarbonate + NH4(+) + 2 ATP = carbamoyl phosphate + 2 ADP + phosphate + 2 H(+) [RHEA:18029]
Step 2 of 3: aspartate carbamoyltransferase (EC 2.1.3.2). Genes: pyrB (BA724_11270, A0A1E7DMV7)
  carbamoyl phosphate + L-aspartate = N-carbamoyl-L-aspartate + phosphate + H(+) [RHEA:20013]
Step 3 of 3: dihydroorotase (EC 3.5.2.3). Genes: pyrC (BA724_11265, A0A1E7DKZ7)
  (S)-dihydroorotate + H2O = N-carbamoyl-L-aspartate + H(+) [RHEA:24296]

Sub-pathway: orotate from (S)-dihydroorotate (NAD(+) route)
Step 1 of 1: dihydroorotate dehydrogenase (NAD(+)) (EC 1.3.1.14). Genes: pyrD (BA724_11245, A0A1E7DKR7)
  (S)-dihydroorotate + NAD(+) = orotate + NADH + H(+) [RHEA:13513]
  (S)-dihydroorotate + A = orotate + AH2 [RHEA:18073]

Sub-pathway: UMP from orotate
Step 1 of 2: orotate phosphoribosyltransferase (EC 2.4.2.10). Genes: pyrE (BA724_11235, A0A1E7DKT5)
  orotidine 5'-phosphate + diphosphate = orotate + 5-phospho-alpha-D-ribose 1-diphosphate [RHEA:10380]
Step 2 of 2: orotidine-5'-phosphate decarboxylase (EC 4.1.1.23). Genes: pyrF (BA724_11240, A0A1E7DKS3)
  orotidine 5'-phosphate + H(+) = UMP + CO2 [RHEA:11596]

Not placed at a step:
Other members. Genes: pyrK (BA724_11250, A0A1E7DKR0)
